Organism: Anthoceros agrestis
Source: MapMan bin assignment (PLAZA 5.0)

Genes assigned to this bin (1):
- AagrBONN_evm.TU.Sc2ySwM_117.2548

MapMan bin: Protein biosynthesis > ribosome biogenesis > large ribosomal subunit (LSU) > LSU processome > pre-60S ribosomal subunit nuclear assembly > regulatory GTPase (NOG1)
Identifier: 17.1.2.2.1.14
Parent bin: Protein biosynthesis > ribosome biogenesis > large ribosomal subunit (LSU) > LSU processome > pre-60S ribosomal subunit nuclear assembly
